# Carbohydrate metabolism > starch metabolism > degradation > hydrolysis and phosphorolysis > amylase activities

Organism: Setaria italica
Source: MapMan bin assignment (PLAZA 5.0)

Carbohydrate metabolism > starch metabolism > degradation > hydrolysis and phosphorolysis > amylase activities > alpha amylase (15):
Seita.3G011400 Seita.7G084600 Seita.1G331000 Seita.4G278300 Seita.6G181500 Seita.2G230400 Seita.2G230000 Seita.6G181400 Seita.5G295100 Seita.2G230200 Seita.6G181600 Seita.4G278200 Seita.2G230100 Seita.8G179800 Seita.4G191200

Carbohydrate metabolism > starch metabolism > degradation > hydrolysis and phosphorolysis > amylase activities > beta amylase (5):
Seita.2G342700, Seita.9G229700, Seita.9G317500, Seita.9G544600, Seita.2G342900

Identifier: 3.2.3.3.1
Parent bin: Carbohydrate metabolism > starch metabolism > degradation > hydrolysis and phosphorolysis
Child terms with annotated genes: Carbohydrate metabolism > starch metabolism > degradation > hydrolysis and phosphorolysis > amylase activities > alpha amylase (15); Carbohydrate metabolism > starch metabolism > degradation > hydrolysis and phosphorolysis > amylase activities > beta amylase (5)
